Organism: Cupriavidus pauculus. Proteins placed by automatic annotation (unreviewed entries).

Sub-pathway: lipid IV(A) from (3R)-3-hydroxytetradecanoyl-[acyl-carrier-protein] and UDP-N-acetyl-alpha-D-glucosamine
Step 1 of 6: acyl-[acyl-carrier-protein]--UDP-N-acetylglucosamine O-acyltransferase (EC 2.3.1.129). Genes: lpxA (CYJ10_25340, A0A2N5C6J7), lpxA (EHF44_13210, A0A3G8H1C8), lpxA (FOB72_07575, A0A5P2H1Q6)
  a (3R)-hydroxyacyl-[ACP] + UDP-N-acetyl-alpha-D-glucosamine = a UDP-3-O-[(3R)-3-hydroxyacyl]-N-acetyl-alpha-D-glucosamine + holo-[ACP] [RHEA:67812]
Step 2 of 6: UDP-3-O-acyl-N-acetylglucosamine deacetylase (EC 3.5.1.108). Genes: lpxC (CYJ10_06110, A0A2N5CGB4), lpxC (EHF44_07760, A0A3G8GYT6), lpxC (FOB72_17045, A0A5P2H6J7)
  a UDP-3-O-[(3R)-3-hydroxyacyl]-N-acetyl-alpha-D-glucosamine + H2O = a UDP-3-O-[(3R)-3-hydroxyacyl]-alpha-D-glucosamine + acetate [RHEA:67816]
Step 4 of 6: UDP-2,3-diacylglucosamine diphosphatase (EC 3.6.1.54). Genes: lpxH (CYJ10_13295, A0A2N5CCP6), lpxH (EHF44_16565, A0A3G8H3X7), lpxH (FOB72_09160, A0A5P2H3B4)
  UDP-2-N,3-O-bis[(3R)-3-hydroxytetradecanoyl]-alpha-D-glucosamine + H2O = 2-N,3-O-bis[(3R)-3-hydroxytetradecanoyl]-alpha-D-glucosaminyl 1-phosphate + UMP + 2 H(+) [RHEA:25213]
Step 6 of 6: tetraacyldisaccharide 4'-kinase (EC 2.7.1.130). Genes: lpxK (CYJ10_03790, A0A2N5CJM7), lpxK (EHF44_02755, A0A3G8GW47), lpxK (FOB72_11840, A0A5P2H457)
  a lipid A disaccharide + ATP = a lipid IVA + ADP + H(+) [RHEA:67840]

Pathway: lipid IV(A) biosynthesis (glycolipid biosynthesis) in Cupriavidus pauculus.
